Organism: Halodesulfurarchaeum formicicum HTSR1, genome GCF_001767315.1 (Euryarchaeota); 4 of 4 orthologous groups of one pathway present.

- ProB, Glutamate 5-kinase (COG0263; EC 2.7.2.11): HTSR_RS05150 (WP_070364942.1, 284 aa)
  L-glutamate + ATP = L-glutamyl 5-phosphate + ADP
- ProA, Gamma-glutamyl phosphate reductase (COG0014; EC 1.2.1.41): HTSR_RS05155 (WP_070364943.1, 443 aa)
  L-glutamate 5-semialdehyde + phosphate + NADP(+) = L-glutamyl 5-phosphate + NADPH + H(+)
- ProC, Pyrroline-5-carboxylate reductase (COG0345; EC 1.5.1.2): HTSR_RS05145 (WP_070364941.1, 257 aa)
  (1) L-proline + NAD(+) = (S)-1-pyrroline-5-carboxylate + NADH + 2 H(+). (2) L-proline + NADP(+) = (S)-1-pyrroline-5-carboxylate + NADPH + 2 H(+)
- OCDMu, Ornithine cyclodeaminase (COG2423; EC 4.3.1.12): HTSR_RS00855 (WP_070364158.1, 331 aa)
  L-ornithine = L-proline + NH4(+)

Pathway or system: Proline biosynthesis.
